# Ubiquinone and other terpenoid-quinone biosynthesis - Aquirhabdus parva
KEGG pathway mbah00130
Organism: Aquirhabdus parva (Prokaryotes > Bacteria > other Gammaproteobacteria > Aquirhabdus)
Genes are placed on KEGG's reference pathway by orthology. The organism may not use every step.
Class: Metabolism > Metabolism of cofactors and vitamins

Ubiquinone (UQ), also called coenzyme Q, and plastoquinone (PQ) are electron carriers in oxidative phosphorylation and photosynthesis, respectively. The quinoid nucleus of ubiquinone is derived from the shikimate pathway; 4-hydroxybenzoate is directly formed from chorismate in bacteria, while it can be formed from either chorismate or tyrosine in yeast. The following biosynthesis of terpenoid moiety involves reactions of prenylation, decarboxylation, and three hydroxylations alternating with three methylations. The order of these reactions are somewhat different between bacteria and yeast. Phylloquinone (vitamin K1), menaquinone (vitamin K2), and tocopherol (vitamin E) are fat-soluble vitamins. Phylloquinone is a compound present in all photosynthetic plants serving as a cofactor for photosystem I-mediated electron transport. Menaquinone is an obligatory component of the electron-transfer pathway in bacteria.

Ubiquinone biosynthesis, prokaryotes, chorismate (+ polyprenyl-PP) => ubiquinol (module M00117, partly present):
(1) Chorismate <=> 4-Hydroxybenzoate. 4-Hydroxybenzoate + Pyruvate <=> Chorismate (R01302, EC 4.1.3.40). Catalysed by chorismate lyase: HYN46_05790.
(2) 4-Hydroxybenzoate + all-trans-Polyprenyl diphosphate => 4-Hydroxy-3-polyprenylbenzoate. all-trans-Polyprenyl diphosphate + 4-Hydroxybenzoate <=> 4-Hydroxy-3-polyprenylbenzoate + Diphosphate (R05000, EC 2.5.1.39). Catalysed by 4-hydroxybenzoate polyprenyltransferase: HYN46_05795.
(3) 4-Hydroxy-3-polyprenylbenzoate => 2-Polyprenylphenol. Reaction R04985. No gene is listed for this step.
(4) 2-Polyprenylphenol => 2-Polyprenyl-6-hydroxyphenol. 2-Polyprenylphenol + NADPH + H+ + Oxygen <=> 2-Polyprenyl-6-hydroxyphenol + NADP+ + H2O (R08768, EC 1.14.13.240). Catalysed by 2-polyprenylphenol 6-hydroxylase: HYN46_06150.
(5) 2-Polyprenyl-6-hydroxyphenol => 2-Polyprenyl-6-methoxyphenol. 2-Polyprenyl-6-hydroxyphenol + S-Adenosyl-L-methionine <=> 2-Polyprenyl-6-methoxyphenol + S-Adenosyl-L-homocysteine (R08769, EC 2.1.1.222). Catalysed by 2-polyprenyl-6-hydroxyphenyl methylase / 3-demethylubiquinone-9 3-methyltransferase: HYN46_01705.
(6) 2-Polyprenyl-6-methoxyphenol => 2-Methoxy-6-all-trans-polyprenyl-1,4-benzoquinol. 2-Polyprenyl-6-methoxyphenol + Oxygen <=> 2-Methoxy-6-all-trans-polyprenyl-1,4-benzoquinol + H2O (R12658, EC 1.14.13.-). Catalysed by 2-octaprenyl-6-methoxyphenol hydroxylase: HYN46_06145.
(7) 2-Methoxy-6-all-trans-polyprenyl-1,4-benzoquinol => 5-Methoxy-2-methyl-3-(all-trans-polyprenyl)benzene-1,4-diol. S-Adenosyl-L-methionine + 2-Methoxy-6-all-trans-polyprenyl-1,4-benzoquinol <=> S-Adenosyl-L-homocysteine + 5-Methoxy-2-methyl-3-(all-trans-polyprenyl)benzene-1,4-diol (R09737, EC 2.1.1.201). Catalysed by demethylmenaquinone methyltransferase / 2-methoxy-6-polyprenyl-1,4-benzoquinol methylase: HYN46_13305.
(8) 5-Methoxy-2-methyl-3-(all-trans-polyprenyl)benzene-1,4-diol => 3-Demethylubiquinol. 5-Methoxy-2-methyl-3-(all-trans-polyprenyl)benzene-1,4-diol + Reduced acceptor + Oxygen <=> 3-Demethylubiquinol + Acceptor + H2O (R12067, EC 1.14.99.60). Catalysed by 3-demethoxyubiquinol 3-hydroxylase: HYN46_07545.
(9) 3-Demethylubiquinol => Ubiquinol. S-Adenosyl-L-methionine + 3-Demethylubiquinol <=> S-Adenosyl-L-homocysteine + Ubiquinol (R12657, EC 2.1.1.64). Catalysed by 2-polyprenyl-6-hydroxyphenyl methylase / 3-demethylubiquinone-9 3-methyltransferase: HYN46_01705.

Further reactions:
  1,4-Dihydroxy-2-naphthoyl-CoA => 1,4-Dihydroxy-2-naphthoate. 1,4-Dihydroxy-2-naphthoyl-CoA + H2O <=> 1,4-Dihydroxy-2-naphthoate + CoA (R07262, EC 3.1.2.28). Catalysed by 1,4-dihydroxy-2-naphthoyl-CoA hydrolase: HYN46_05155.
  Demethylmenaquinol => Menaquinol. Demethylmenaquinol + S-Adenosyl-L-methionine <=> Menaquinol + S-Adenosyl-L-homocysteine (R09736, EC 2.1.1.163). Catalysed by demethylmenaquinone methyltransferase / 2-methoxy-6-polyprenyl-1,4-benzoquinol methylase: HYN46_13305.
  Phylloquinone => Phylloquinol. Phylloquinone + NADH + H+ <=> Phylloquinol + NAD+ (R03816, EC 1.6.5.2). Catalysed by NAD(P)H dehydrogenase (quinone): HYN46_04750, HYN46_08835, HYN46_09045.
  Links 2-Polyprenyl-3-methyl-6-methoxy-1,4-benzoquinone and 2-Polyprenyl-3-methyl-5-hydroxy-6-methoxy-1,4-benzoquinone. 2-Polyprenyl-3-methyl-6-methoxy-1,4-benzoquinone + Reduced acceptor + Oxygen <=> 2-Polyprenyl-3-methyl-5-hydroxy-6-methoxy-1,4-benzoquinone + Acceptor + H2O (R08775, EC 1.14.13.-). Catalysed by 3-demethoxyubiquinol 3-hydroxylase: HYN46_07545.
  Menaquinone => Menaquinol. Menaquinone + H+ + NADH <=> Menaquinol + NAD+ (R02964, EC 1.6.5.2). Catalysed by NAD(P)H dehydrogenase (quinone): HYN46_04750, HYN46_08835, HYN46_09045.
  2-Polyprenyl-6-methoxyphenol + Oxygen <=> 2-Polyprenyl-6-methoxy-1,4-benzoquinone + H2O (R08773, EC 1.14.13.-). Catalysed by 2-octaprenyl-6-methoxyphenol hydroxylase: HYN46_06145.
  2-Polyprenyl-6-methoxy-1,4-benzoquinone + S-Adenosyl-L-methionine <=> 2-Polyprenyl-3-methyl-6-methoxy-1,4-benzoquinone + S-Adenosyl-L-homocysteine (R08774). Catalysed by demethylmenaquinone methyltransferase / 2-methoxy-6-polyprenyl-1,4-benzoquinol methylase: HYN46_13305.
